A KEGG organism pathway
Organism: Chryseobacterium glaciei (Prokaryotes > Bacteria > Bacteroidota > Chryseobacterium)
Projected from a reference pathway through KEGG orthologs, so not all of it need apply to this organism.

[Reactions]
* Chloroacetaldehyde => Chloroacetic acid. Chloroacetaldehyde + NAD+ + H2O <=> Chloroacetic acid + NADH + H+ (R05286, EC 1.2.1.3). Catalysed by aldehyde dehydrogenase (NAD+): A0O34_18505, A0O34_15685.
* trans-3-Chloroallyl aldehyde => trans-3-Chloroacrylic acid. trans-3-Chloroallyl aldehyde + H2O <=> trans-3-Chloroacrylic acid + 2 H+ (R05237, EC 1.2.1.3). Catalysed by aldehyde dehydrogenase (NAD+): A0O34_18505, A0O34_15685.
* cis-3-Chloroallyl aldehyde => cis-3-Chloroacrylic acid. cis-3-Chloroallyl aldehyde + H2O <=> cis-3-Chloroacrylic acid + 2 H+ (R05238, EC 1.2.1.3). Catalysed by aldehyde dehydrogenase (NAD+): A0O34_18505, A0O34_15685.

This pathway is Chloroalkane and chloroalkene degradation - Chryseobacterium glaciei.
KEGG pathway chh00625
Class: Metabolism > Xenobiotics biodegradation and metabolism
